A KEGG organism pathway
Organism: Phyllostomus discolor (pale spear-nosed bat) (Eukaryotes > Animals > Mammals > Chiroptera)
The steps and any description are KEGG's general ones. This genome's genes are matched to them by orthology.

Interactions and regulation (reference wiring, genes placed by orthology):
- Key: -> activation, -| inhibition, => induced expression, =| repressed expression, --- binding, -+- dissociation, ..> indirect effect, -/- lost interaction, ... state change.
- L-Adrenaline -> ADRB1/ADRB2/ADRB3
- ADRB1/ADRB2/ADRB3 -> 114506244 [GNAS]/114507035 [GNAS]
- 114506244 [GNAS]/114507035 [GNAS] -> ADCY5/ADCY6
- ADCY5/ADCY6 -> 3',5'-Cyclic AMP
- 3',5'-Cyclic AMP -> PRKACB/PRKACA
- PRKACB/PRKACA -> CREB1; KCNMA1
- CREB1 => REN
- L-Noradrenaline -> ADRB1/ADRB2/ADRB3
- Prostaglandin E2 -> PTGER2/PTGER4
- PTGER2/PTGER4 -> 114506244 [GNAS]/114507035 [GNAS]
- Adenosine -> ADORA1
- ADORA1 -> GNAI3/GNAI2/GNAI1
- GNAI3/GNAI2/GNAI1 -| ADCY5/ADCY6
- ADCYAP1 -> ADCYAP1R1
- ADCYAP1R1 -> 114506244 [GNAS]/114507035 [GNAS]
- AQP1 -> PTGER2/PTGER4 (indirect effect)
- Calcium cation -| ADCY5/ADCY6
- EDN1/EDN2/EDN3 -> 114502638 [EDNRA]
- 114502638 [EDNRA] -> GNAQ
- 114502638 [EDNRA] -| KCNJ2
- GNAQ -> PLCB2 group (PLCB2, PLCB3, PLCB1, PLCB4)
- PLCB2 group -> D-myo-Inositol 1,4,5-trisphosphate
- D-myo-Inositol 1,4,5-trisphosphate -> ITPR1/ITPR2/ITPR3
- AGTR1 -> Angiotensin II
- AGTR1 -> GNAQ
- Calcium cation -> PDE1A/PDE1C/PDE1B; CALM1 group (CALM1, CALML4, CALML6, CALM2, CALM3, 114492868 [CALM], 114493421 [CALM], 114497344 [CALM], 114501791 [CALM], 114511912 [CALM], 114513363 [CALM])
- CALM1 group -> PPP3CA group (PPP3CA, PPP3CB, PPP3CC, PPP3R1, PPP3R2)
- Nitric oxide -> GUCY1A2/GUCY1A1/GUCY1B1
- GUCY1A2/GUCY1A1/GUCY1B1 -> 3',5'-Cyclic GMP
- 3',5'-Cyclic GMP -| PDE3A/PDE3B
- NPPA -> NPR1
- NPR1 -> 3',5'-Cyclic GMP

Genes:
- ACE (114502602): angiotensin-converting enzyme [K01283; EC 3.4.15.1]
- CTSB (114503270): cathepsin B isoform X1 [K01363; EC 3.4.22.1]
- REN (114512024): renin isoform X1 [K01380; EC 3.4.23.15]
- CALM1 (114492575): calmodulin-1 isoform X2 [K02183]
- 114492868: calmodulin-like protein 3 [K02183]
- CALML4 (114492882): calmodulin-like protein 4 isoform X5 [K02183]
- 114493421: calmodulin-like [K02183]
- CALML6 (114496832): calmodulin-like protein 6 isoform X1 [K02183]
- 114497344: calmodulin-1-like [K02183]
- CALM2 (114499227): calmodulin-2 [K02183]
- 114501791: calmodulin-alpha-like [K02183]
- CALM3 (114511152): calmodulin-3 [K02183]
- 114511912: calmodulin-1-like [K02183]
- 114513363: calmodulin-1-like [K02183]
- ADRB1 (114495957): beta-1 adrenergic receptor [K04141]
- ADRB2 (114510124): beta-2 adrenergic receptor [K04142]
- ADRB3 (114508710): beta-3 adrenergic receptor [K04143]
- AGTR1 (114490804): type-1 angiotensin II receptor [K04166]
- 114502638: endothelin receptor type A [K04197]
- PTGER2 (114492781): prostaglandin E receptor 2 [K04259]
- PTGER4 (114501699): prostaglandin E receptor 4 [K04261]
- ADORA1 (114512319): adenosine receptor A1 [K04265]
- PRKACB (114496184): cAMP-dependent protein kinase catalytic subunit beta isoform X1 [K04345; EC 2.7.11.11]
- PRKACA (114502442): cAMP-dependent protein kinase catalytic subunit alpha isoform X1 [K04345; EC 2.7.11.11]
- PPP3CA (114492341): serine/threonine-protein phosphatase 2B catalytic subunit alpha isoform isoform X1 [K04348; EC 3.1.3.16]
- PPP3CB (114497754): serine/threonine-protein phosphatase 2B catalytic subunit beta isoform isoform X4 [K04348; EC 3.1.3.16]
- PPP3CC (114503003): serine/threonine-protein phosphatase 2B catalytic subunit gamma isoform isoform X2 [K04348; EC 3.1.3.16]
- ADCYAP1R1 (114507669): pituitary adenylate cyclase-activating polypeptide type I receptor [K04587]
- GNAI3 (114488966): guanine nucleotide-binding protein G(i) subunit alpha [K04630]
- GNAI2 (114501423): guanine nucleotide-binding protein G(i) subunit alpha-2 [K04630]
- GNAI1 (114507572): guanine nucleotide-binding protein G(i) subunit alpha-1 [K04630]
- 114506244: guanine nucleotide-binding protein G(s) subunit alpha isoform X1 [K04632]
- 114507035: neuroendocrine secretory protein 55-like [K04632]
- GNAQ (114508313): LOW QUALITY PROTEIN: guanine nucleotide-binding protein G(q) subunit alpha [K04634]
- CACNA1C (114512949): LOW QUALITY PROTEIN: voltage-dependent L-type calcium channel subunit alpha-1C [K04850]
- CACNA1D (114501473): voltage-dependent L-type calcium channel subunit alpha-1D isoform X11 [K04851]
- CACNA1F (114505705): voltage-dependent L-type calcium channel subunit alpha-1F [K04853]
- CACNA1S (114512262): voltage-dependent L-type calcium channel subunit alpha-1S isoform X1 [K04857]
- KCNMA1 (114497318): potassium large conductance calcium-activated channel subfamily M alpha member 1 [K04936]
- ITPR1 (114501461): LOW QUALITY PROTEIN: inositol 1,4,5-trisphosphate receptor type 1 [K04958]
- ITPR2 (114513086): inositol 1,4,5-trisphosphate receptor type 2 isoform X1 [K04959]
- ITPR3 (114493819): inositol 1,4,5-trisphosphate receptor type 3 isoform X2 [K04960]
- KCNJ2 (114502538): potassium inwardly-rectifying channel subfamily J member 2 [K04996]
- CLCA1 (114495954): calcium-activated chloride channel regulator 1 [K05027]
- CLCA2 (114497541): calcium-activated chloride channel regulator 2 [K05028]
- 114497386: calcium-activated chloride channel regulator 3/4 [K05030]
- CLCA4 (114497425): calcium-activated chloride channel regulator 3/4 [K05030]
- EDN3 (114506145): endothelin-3 [K05227]
- ADCYAP1 (114507030): pituitary adenylate cyclase-activating polypeptide [K05262]
- PLCB2 (114492321): 1-phosphatidylinositol 4,5-bisphosphate phosphodiesterase beta-2 [K05858; EC 3.1.4.11]
- PLCB3 (114499423): 1-phosphatidylinositol 4,5-bisphosphate phosphodiesterase beta-3 [K05858; EC 3.1.4.11]
- PLCB1 (114506463): 1-phosphatidylinositol 4,5-bisphosphate phosphodiesterase beta-1 isoform X1 [K05858; EC 3.1.4.11]
- PLCB4 (114506992): 1-phosphatidylinositol 4,5-bisphosphate phosphodiesterase beta-4 isoform X2 [K05858; EC 3.1.4.11]
- CREB1 (114495167): cyclic AMP-responsive element-binding protein 1 isoform X1 [K05870]
- PPP3R1 (114498589): calcineurin subunit B type 1 isoform X1 [K06268]
- PPP3R2 (114512239): calcineurin subunit B type 2 [K06268]
- ADCY5 (114490544): adenylate cyclase type 5 [K08045; EC 4.6.1.1]
- ADCY6 (114512738): adenylate cyclase type 6 [K08046; EC 4.6.1.1]
- AGT (114512371): angiotensinogen [K09821]
- AQP1 (114507759): aquaporin-1 [K09864]
- GUCY1A2 (114499678): guanylate cyclase soluble subunit alpha-2 [K12318; EC 4.6.1.2]
- GUCY1A1 (114503554): guanylate cyclase soluble subunit alpha-1 [K12318; EC 4.6.1.2]
- GUCY1B1 (114503473): guanylate cyclase soluble subunit beta-1 isoform X1 [K12319; EC 4.6.1.2]
- NPR1 (114488864): atrial natriuretic peptide receptor 1 isoform X1 [K12323; EC 4.6.1.2]
- NPPA (114498080): natriuretic peptide A [K12334]
- PDE3B (114498411): cGMP-inhibited 3',5'-cyclic phosphodiesterase B isoform X2 [K13296; EC 3.1.4.17]
- PDE1A (114494449): calcium/calmodulin-dependent 3',5'-cyclic nucleotide phosphodiesterase 1A isoform X1 [K13755; EC 3.1.4.17]
- PDE1C (114508177): calcium/calmodulin-dependent 3',5'-cyclic nucleotide phosphodiesterase 1C isoform X4 [K13755; EC 3.1.4.17]
- PDE1B (114513032): calcium/calmodulin-dependent 3',5'-cyclic nucleotide phosphodiesterase 1B isoform X1 [K13755; EC 3.1.4.17]
- ORAI1 (114509296): calcium release-activated calcium channel protein 1 [K16056]
- EDN1 (114497679): endothelin-1 [K16366]
- EDN2 (114497978): endothelin-2 [K16367]
- PDE3A (114513169): cGMP-inhibited 3',5'-cyclic phosphodiesterase A isoform X1 [K19021; EC 3.1.4.17]
- PRKG2 (114493410): cGMP-dependent protein kinase 2 isoform X1 [K19477; EC 2.7.11.12]

The pathway described above: Renin secretion - Phyllostomus discolor (pale spear-nosed bat)
KEGG pathway pdic04924
Class: Organismal Systems > Endocrine system
